Molybdopterin biosynthesis in Janthinobacterium agaricidamnosum NBRC 102515 = DSM 9628

Class: Cofactor biosynthesis. Proteins placed by automatic annotation (unreviewed entries).

Member: molybdopterin synthase (EC 2.8.1.12). Genes: GJA_1579 (W0V4D7)
  2 [molybdopterin-synthase sulfur-carrier protein]-C-terminal-Gly-aminoethanethioate + cyclic pyranopterin phosphate + H2O = molybdopterin + 2 [molybdopterin-synthase sulfur-carrier protein]-C-terminal Gly-Gly + 2 H(+) [RHEA:26333]
Member: molybdopterin adenylyltransferase (EC 2.7.7.75). Genes: mog (GJA_629, W0V1S6)
  molybdopterin + ATP + H(+) = adenylyl-molybdopterin + diphosphate [RHEA:31331]
Member: molybdopterin molybdotransferase (EC 2.10.1.1). Genes: GJA_1200 (W0V3C5), GJA_2373 (W0V6X7)
  adenylyl-molybdopterin + molybdate = Mo-molybdopterin + AMP + H(+) [RHEA:35047]
Member: GTP 3',8-cyclase (EC 4.1.99.22). Genes: moaA (GJA_1201, W0UZ67)
  GTP + AH2 + S-adenosyl-L-methionine = (8S)-3',8-cyclo-7,8-dihydroguanosine 5'-triphosphate + 5'-deoxyadenosine + L-methionine + A + H(+) [RHEA:49576]
Member: cyclic pyranopterin monophosphate synthase (EC 4.6.1.17). Genes: moaC (GJA_519, W0UXA2)
  (8S)-3',8-cyclo-7,8-dihydroguanosine 5'-triphosphate = cyclic pyranopterin phosphate + diphosphate [RHEA:49580]
